L-alanine degradation via dehydrogenase pathway in Microbacterium halimionae

Class: Amino-acid degradation. Proteins placed by automatic annotation (unreviewed entries).

Sub-pathway: NH(3) and pyruvate from L-alanine
Step 1 of 1: alanine dehydrogenase (EC 1.4.1.1). Genes: FHX48_000122 (A0A7W3PK14)
  L-alanine + NAD(+) + H2O = pyruvate + NH4(+) + NADH + H(+) [RHEA:18405]
